superpathway of scopolin and esculin biosynthesis

Organism: Eutrema salsugineum
Source: EsalsugineumCyc enzyme list, placed on PMN pathways by enzyme name (computationally predicted pathway/genome database)

Reaction steps:
[phenylpropanoid biosynthesis, initial reactions]
1. L-phenylalanine => trans-cinnamate + ammonium (EC 4.3.1.25, 4.3.1.24; PHENYLALANINE-AMMONIA-LYASE-RXN)
   enzyme: phenylalanine ammonia-lyase, encoded by THHALV10020168M.G, THHALV10006288M.G, THHALV10016314M.G, THHALV10010153M.G
2. H+ + trans-cinnamate + dioxygen + NADPH => H2O + NADP+ + 4-coumarate (EC 1.14.13.11; TRANS-CINNAMATE-4-MONOOXYGENASE-RXN)
   enzyme: cinnamate 4-hydroxylase, encoded by THHALV10016544M.G, THHALV10016545M.G
3. 4-coumarate => (E)-2,4-dihydroxycinnamate (EC 1; RXN-14167)
   no enzyme is linked to this step in the database
4. (E)-2,4-dihydroxycinnamate => (Z)-2,4-dihydroxycinnamate (EC 5.2; RXN-14166)
   no enzyme is linked to this step in the database
5. (Z)-2,4-dihydroxycinnamate => umbelliferone (RXN-14168)
   no enzyme is linked to this step in the database
6. umbelliferone => esculetin (RXN-14165)
   no enzyme is linked to this step in the database
7. S-adenosyl-L-methionine + esculetin => scopoletin + S-adenosyl-L-homocysteine + H+ (EC 2.1.1; RXN-13473)
   no enzyme is linked to this step in the database
8. H+ + 4-coumarate + NADPH + dioxygen => trans-caffeate + H2O + NADP+ (EC 1.14.14.96; RXN-1103)
   enzyme: 4-coumarte,NADPH:oxygen oxidoreductase (3-hydroxylating), encoded by THHALV10017706M.G, THHALV10016538M.G, THHALV10017618M.G
   follows step 2
9. S-adenosyl-L-methionine + trans-caffeate => H+ + ferulate + S-adenosyl-L-homocysteine (EC 2.1.1.68; RXN-1104)
   enzyme: caffeate O-methyltransferase, encoded by THHALV10013897M.G, THHALV10013896M.G, THHALV10025522M.G, THHALV10013908M.G, THHALV10025520M.G, THHALV10015575M.G, THHALV10008040M.G, THHALV10026121M.G, THHALV10027501M.G
10. ferulate + 2-oxoglutarate + dioxygen => (E)-6'-hydroxyferulate + succinate + CO2 (RXN-14071)
   no enzyme is linked to this step in the database
11. (E)-6'-hydroxyferulate => (Z)-6'-hydroxyferulate (EC 5.2; RXN-14070)
   no enzyme is linked to this step in the database
12. (Z)-6'-hydroxyferulate => scopoletin (RXN-14072)
   no enzyme is linked to this step in the database
13. UDP-α-D-glucose + scopoletin => H+ + scopolin + UDP (EC 2.4.1.128; SCOPOLETIN-GLUCOSYLTRANSFERASE-RXN)
   no enzyme is linked to this step in the database
   follows step 7
14. esculetin + D-glucopyranose <=> esculin + H2O (EC 2.4.1; RXN-13470)
   enzyme: cichoriin transglucosylase (6-O-glucosyltransferase activity), encoded by THHALV10020506M.G, THHALV10020507M.G, THHALV10020496M.G, THHALV10020508M.G, THHALV10001865M.G
   follows step 6

Genes (23): THHALV10020168M.G, THHALV10006288M.G, THHALV10016314M.G, THHALV10010153M.G, THHALV10016544M.G, THHALV10016545M.G, THHALV10017706M.G, THHALV10016538M.G, THHALV10017618M.G, THHALV10013897M.G, THHALV10013896M.G, THHALV10025522M.G, THHALV10013908M.G, THHALV10025520M.G, THHALV10015575M.G, THHALV10008040M.G, THHALV10026121M.G, THHALV10027501M.G, THHALV10020506M.G, THHALV10020507M.G, THHALV10020496M.G, THHALV10020508M.G, THHALV10001865M.G

Identifier: PWY-7186
Synonyms: post-harvest physiological deterioration hydroxycoumarin and hydrocycoumarin glucoside biosynthesis; PPD hydroxycoumarin and hydrocycoumarin glucoside biosynthesis
Pathway class: Coumarins Biosynthesis
Sub-pathways: phenylpropanoid biosynthesis, initial reactions

Summary (from the reference record of this pathway):
General Background In cassava, rapid post-harvest physiological deterioration (PPD) causes significant losses for farmers each year. Cassava is an important staple food crop in developing countries and serves as the second highest source of calories in sub-Saharan Africa. Unfortunately, around a quarter of the annual cassava crop can be lost due to PPD in Africa [PMID 21526968]. Therefore, efforts are underway to characterize the biochemical pathways that contribute to PPD. The formation of scopolin,scopoletin, esculin, and esculetin begins in cassava plants shortly after they are cut and there is strong evidence that scopoletin contributes to the deterioration of cassava tubers. Scopoletin (7-hydroxy-6-methoxy coumarin) is a hydroxycoumarin. It is found in a number of plant species including Arabidopsis, cassava, sweet potato, sunflower, cotton and tobacco [PMID 19004461, 18547395]. Scopoletin is thought to be involved in plant defense responses. In tobacco, accumulation of scopoletin was shown to strongly correlate with tobacco mosaic virus-induced localized acquired resistance [PMID 12060240]. Scopoletin appears to have many pharmacological effects as well, such as antidepressant [PMID 20599906], anti-arthritic [PMID 21078410],and anti-gastro-esophageal inflammatory [PMID 21163341]. It may also help to ameliorate insulin resistance [PMID 20886413] treat of hypertriglyceridemia [PMID 17786283]. In addition, it was also shown to have antitermite activity [PMID 20563628]. About This Pathway Despite the importance of this pathway for plant and human health, many details on the reactions and enzymes involved in scopolin and scopoletin biosynythesis remain unclear, and may differ between different species. The first reaction, presumably catalyzed by a phenylalanine ammonia lyase in cassava, is likely found in all species. However, the downstream reactions including hydroxylations, isomerizations, etc., are generally less-well characterized and likely less conserved. For instance, genetic and biochemical evidence in Arabidopsis support the conclusion that in this species scopoletin is derived from feruloyl-CoA, not ferulate [PMID 18547395], as shown in the scopoletin biosynthesis parthway. However, experiments carried out using isotopically labeled substrates did not reveal a CoA dependence for scopolin biosynthesis in cassava as depicted in this pathway [PMID 19004461]. At least three different biosynthetic routes for scopolin have been suggested [PMID 19004461] however, isotopic feeding experiments reveal that the dominant pathway for scopolin biosynthesis proceeds through ferulate. In contrast, esculetin and esculin are primarily made via 2'4'-dihydroxycinnamate. Only a small amount of esculetin is methylated to form scopoletin in Manihot esculenta [PMID 19004461].
